# GDF6
Organism: Ovis aries

Receptors in cell-cell communication lists:
1. ACVR2A (Activin receptor type-2A): listed by ConnectomeDB2025; inferred from the human pair; PMID 16049014, 21702718
2. ACVR2B: listed by ConnectomeDB2025; inferred from the human pair; PMID 21702718
3. BMPR1A: listed by ConnectomeDB2025; inferred from the human pair; PMID 16049014, 21702718
4. BMPR1B: listed by ConnectomeDB2025; inferred from the human pair; PMID 16049014, 21702718, 9525338
5. BMPR2: listed by ConnectomeDB2025; inferred from the human pair; PMID 16049014, 21702718, 9525338